# Cell wall organisation > lignin > monolignol biosynthesis > hydroxycinnamoyl-CoA:quinate/shikimate O-hydroxycinnamoyltransferase (HCT)

Organism: Cenchrus purpureus
Source: MapMan bin assignment (PLAZA 5.0)

Genes assigned to this bin (3):
- GWHGAORA024415
- GWHGAORA059789
- GWHGAORA062220

Identifier: 21.6.1.1
Parent bin: Cell wall organisation > lignin > monolignol biosynthesis
